EMBL GEMs Halomonas daqiaonensis CGMCC 1 9150: Exchange and demand reactions
Organism: Halomonas daqiaonensis CGMCC 1 9150
209 reactions.

Boundary reactions, extracellular space, both ways: D-Glucose; H2O; 2-Dehydro-D-gluconate; H+; 2-Phosphoglycolate; L-Leucine; 3 Hydroxyphenylacetic acid; 3-Hydroxypropanoate; 3-Methylbutanoic acid; L-alanine-D-glutamate-meso-2,6-diaminoheptanedioate; 4-Hydroxyphenylacetaldehyde; L-Alanine; 4-Hydroxy-L-threonine; Chloride; L-alanine-D-glutamate-meso-2,6-diaminoheptanedioate-D-alanine; L-Arabinose; 4-Aminobutanoate; Acetoacetate; Acetaldehyde; Acetate; Choline; Phosphate; O-Acetyl-L-serine; Adenosine; Ammonium; Adenine; Agmatine; L-Malate; D-Alanyl-D-alanine; L-Asparagine; L-Cysteine; D-Alanine; L-Glutamine; Glycine; L-Serine; L-Threonine; L-Arginine; Allantoin; Cys-Gly; N-Acetyl-D-glucosamine(anhydrous)N-Acetylmuramic acid; D Arabinose; Fe3+; L-Lysine; Ornithine; L-Aspartate; Arsenite; Arsenate; Potassium; L-Proline; Beta-Alanine; Cellobiose; Methanol; Butyrate (n-C4:0); Benzoate; Calcium; Catechol; N,N'-diacetylchitobiose; Citrate; Magnesium; Mn2+; Co2+; Zinc; Succinate; Formate; Cold adapted KDO(2)-lipid (A); Oxalate; CO2; Cu2+; Cu+; Cyanate; O2; L-Cystathionine; L-Glutamate; Cytidine; Deoxyadenosine; Decanoate (n-C10:0); Deoxycytidine; Dodecanoate (n-C12:0); D-Lactate; Dimethyl sulfide; Dimethyl sulfoxide; D-Serine; Deoxyuridine; Hexadecanoate (n-C16:0); Hexadecenoate (n-C16:1); Octadecanoate (n-C18:0); Octadecenoate (n-C18:1); Tetradecanoate (n-C14:0); Ethanolamine; Ethanol; H2; Formaldehyde; Fe2+; Enterochelin; Fe-enterobactin; Ferroxamine; Ferroxamine minus Fe(3); D-Fructose; D-Fructuronate; Fumarate; Sn-Glycero-3-phosphocholine; Sn-Glycero-3-phosphoethanolamine; Glycerophosphoglycerol; Sn-Glycero-3-phospho-1-inositol; Glycerophosphoserine; D-Galactose; L-Galactonate; D-Galactonate; Reduced glutathione; D-Gluconate; D-Glucarate; D-Glucuronate 1-phosphate; D-Glucuronate; Glycerol 3-phosphate; D-Glyceraldehyde; Glycine betaine; Glycerol 2-phosphate; Glycolate; Glycerol; 4-Amino-4-deoxy-L-arabinose modified core oligosaccharide lipid A (G. metallireducens, variant 1); Oxidized glutathione; Hydrogen peroxide; Guanine; Hydrogen sulfide; Protoheme; L-Histidine; L-Homoserine; 4-Hydroxyphenylacetate; Hypoxanthine; Hexanoate (n-C6:0); Taurine; Isobutyrate; L-Isoleucine; Indole; Myo-Inositol; KDO(2)-lipid IV(A); Lactose; L-alanine-L-glutamate; KDO(2)-lipid (A); L-Lactate; D-Malate; Two linked disacharide pentapeptide murein units (uncrosslinked, middle of chain); Two disacharide linked murein units, pentapeptide crosslinked tetrapeptide (A2pm->D-ala) (middle of chain); Three disacharide linked murein units (pentapeptide crosslinked tetrapeptide (A2pm->D-ala) tetrapeptide corsslinked tetrapeptide (A2pm->D-ala)) (middle of chain); Two disacharide linked murein units, tetrapeptide corsslinked tetrapeptide (A2pm->D-ala) (middle of chain); Three disacharide linked murein units (tetrapeptide crosslinked tetrapeptide (A2pm->D-ala) & tetrapeptide corsslinked tetrapeptide (A2pm->D-ala)) (middle of chain); Two linked disacharide pentapeptide and tetrapeptide murein units (uncrosslinked, middle of chain); Two linked disacharide tetrapeptide murein units (uncrosslinked, middle of chain); Two linked disacharide tetrapeptide and tripeptide murein units (uncrosslinked, middle of chain); Two linked disacharide pentapeptide and tripeptide murein units (uncrosslinked, middle of chain).

Boundary reactions, extracellular space, both ways: Melibiose; L-Methionine; Molybdate; Undecaprenyl diphosphate; Nitrous oxide; Nicotinate; NMN; Nitrite; UMP; Nitrate; Nitric oxide; Uridine; Octanoate (n-C8:0); Phenylacetaldehyde; Phenylacetic acid; Propionate (n-C3:0); L-Prolinylglycine; Putrescine; Pyridoxamine; Pyridoxine; Pyruvate; Quinate; Sulfate; L-Tyrosine; L-Valine; Raffinose; Spermidine; Urea; D-Ribose; Salmochelin-S4-Fe-III; Salmochelin-S4; Sulfite; Sulfur; Sucrose; D-tartrate; L-tartrate; Tetrathionate; Thiamin; Thymidine; Trimethylamine; Trimethylamine N-oxide; Toluene; Trehalose; Thiosulfate; Tetradecenoate (n-C14:1); Tyramine; Undecaprenyl phosphate; UDP-D-glucuronate; Uracil; Xanthine; Xanthosine.

Boundary reactions, cytosol, leaves the system: 2-Octaprenyl-6-hydroxyphenol; P-Cresol; 4-Hydroxy-benzyl alcohol; 5'-deoxyribose; Bis-molybdopterin guanine dinucleotide; Heme O; Lipoate (protein bound); Siroheme.